Organism: Micromonospora radicis. Proteins placed by automatic annotation (unreviewed entries).

Member: ribonucleoside-diphosphate reductase (EC 1.17.4.1). Genes: D2L64_07030 (A0A418MYG8), D2L64_07035 (A0A418MYV3)
  a 2'-deoxyribonucleoside 5'-diphosphate + [thioredoxin]-disulfide + H2O = a ribonucleoside 5'-diphosphate + [thioredoxin]-dithiol [RHEA:23252]

Pathway: DNA replication (genetic information processing) in Micromonospora radicis.
